Malonyl-CoA biosynthesis in Durio zibethinus

Class: Lipid metabolism. Proteins placed by automatic annotation (unreviewed entries).

Sub-pathway: malonyl-CoA from acetyl-CoA
Step 1 of 1: biotin carboxylase (EC 6.3.4.14). Genes: LOC111284845 (A0A6P5XN65), LOC111301781 (A0A6P5ZM45)
  N(6)-biotinyl-L-lysyl-[protein] + hydrogencarbonate + ATP = N(6)-carboxybiotinyl-L-lysyl-[protein] + ADP + phosphate + H(+) [RHEA:13501]
Step 1 of 1: biotin carboxylase (EC 6.3.4.14); acetyl-CoA carboxylase (EC 6.4.1.2). Genes: LOC111312363 (A0A6P6ATY6), LOC111315592 (A0A6P6B8J7)
  N(6)-biotinyl-L-lysyl-[protein] + hydrogencarbonate + ATP = N(6)-carboxybiotinyl-L-lysyl-[protein] + ADP + phosphate + H(+) [RHEA:13501]
  hydrogencarbonate + acetyl-CoA + ATP = malonyl-CoA + ADP + phosphate + H(+) [RHEA:11308]
Step 1 of 1: acetyl-CoA carboxytransferase (EC 2.1.3.15). Genes: LOC111294347 (A0A6P5YS36), LOC111304706 (A0A6P5ZWW9), LOC111312021 (A0A6P6AS51), accD (A0A873HQU8)
  N(6)-carboxybiotinyl-L-lysyl-[protein] + acetyl-CoA = N(6)-biotinyl-L-lysyl-[protein] + malonyl-CoA [RHEA:54728]
